A KEGG organism pathway
Organism: Acinetobacter schindleri (Prokaryotes > Bacteria > other Gammaproteobacteria > Acinetobacter)
The steps and any description are KEGG's general ones. This genome's genes are matched to them by orthology.
Only part of this genome's gene assignments is listed here.

## Reactions
di-trans,poly-cis-Undecaprenyl diphosphate => di-trans,poly-cis-Undecaprenyl phosphate. di-trans,poly-cis-Undecaprenyl diphosphate + H2O <=> di-trans,poly-cis-Undecaprenyl phosphate + Orthophosphate (R05627, EC 3.6.1.27). Catalysed by undecaprenyl-diphosphatase: uppP (AsACE_CH00619).

The pathway described above: Teichoic acid biosynthesis - Acinetobacter schindleri
KEGG pathway asj00552
Class: Metabolism > Glycan biosynthesis and metabolism

Teichoic acids (TAs) are a class of cell surface glycopolymers found in the cell wall of Gram-positive bacteria. They are anionic polymers consisting of glycerol phosphate (GroP) or ribitol phosphate (RboP) repeat units linked by phosphodiester bonds. There are two types of teichoic acids: wall teichoic acid (WTA), which is attached to peptidoglycan by a disaccharide linkage unit, and lipoteichoic acid (LTA), which is attached to the plasma membrane by the Glc-DAG anchor. The repat units of both WTA and LTA may further be modified by glycosyl residues and/or D-alanine esters, generating structural variations.
